Basal transcription factors - Halobellus limi
KEGG pathway hlm03022
Organism: Halobellus limi (Prokaryotes > Archaea > Methanobacteriota > Halobellus)
Genes are placed on KEGG's reference pathway by orthology. The organism may not use every step.
Class: Genetic Information Processing > Transcription

[Genes]
DV707_01740: transcription initiation factor IIB family protein [K03124]
DV707_09000: transcription initiation factor IIB 2 [K03124]
DV707_09610: transcription initiation factor IIB 3 [K03124]
DV707_11370: transcription initiation factor IIB 3 [K03124]
DV707_11425: transcription initiation factor IIB 2 [K03124]
DV707_12830: transcription initiation factor IIB 2 [K03124]
DV707_18090: transcription initiation factor IIB family protein [K03124]
DV707_00935: TATA-box-binding protein [K03120]
DV707_07715: TATA-box-binding protein [K03120]
DV707_11145: transcription factor [K03136]
DV707_07660: DEAD/DEAH box helicase [K10843; EC 5.6.2.4]
DV707_00780: ATP-dependent DNA helicase [K10844; EC 5.6.2.3]
DV707_11295: ATP-dependent DNA helicase [K10844; EC 5.6.2.3]
